One subsystem of Path2Models BMID000000141997, a genome-scale metabolic model of Cryptococcus neoformans var. neoformans serotype D (strain B-3501A): 2 reactions and 2 genes.
The model assigns no subsystems; reactions are grouped by the KEGG pathway of their KEGG reaction, so a group may be only a fragment of its pathway. Arrows are two-way because the pipeline did not curate directions.

1. salicylate,NADH:oxygen oxidoreductase (1-hydroxylating, decarboxylating), EC 1.14.13.1
   2 H(+) + NADH(2-) + salicylate + dioxygen <=> CO(2) + catechol + H2O + NAD(+)  (intracellular)
   Genes: CNBA5070 or CNBA8030
   KEGG R00818

2. 1-hydroxy-2-naphthoate,NADH:oxygen oxidoreductase (2-hydroxylating, decarboxylating), EC 1.14.13.1, 1.14.13.135
   2 H(+) + NADH(2-) + 1-hydroxy-2-naphthoate + dioxygen <=> CO(2) + H2O + NAD(+) + naphthalene-1,2-diol  (intracellular)
   Genes: CNBA5070 or CNBA8030
   KEGG R05632

Genes: CNBA5070, CNBA8030

Subsystem: Polycyclic aromatic hydrocarbon degradation